Tetrahydrofolate biosynthesis in Succiniclasticum ruminis

Class: Cofactor biosynthesis. Proteins placed by automatic annotation (unreviewed entries).

Sub-pathway: 2-amino-4-hydroxy-6-hydroxymethyl-7,8-dihydropteridine diphosphate from 7,8-dihydroneopterin triphosphate
Step 4 of 4: 2-amino-4-hydroxy-6-hydroxymethyldihydropteridine diphosphokinase (EC 2.7.6.3). Genes: SAMN04487864_11082 (A0A1G6MQG6)
  6-hydroxymethyl-7,8-dihydropterin + ATP = (7,8-dihydropterin-6-yl)methyl diphosphate + AMP + H(+) [RHEA:11412]

Sub-pathway: 7,8-dihydrofolate from 2-amino-4-hydroxy-6-hydroxymethyl-7,8-dihydropteridine diphosphate and 4-aminobenzoate
Step 1 of 2: dihydropteroate synthase (EC 2.5.1.15). Genes: SAMN04487864_11083 (A0A1G6MQ89)
  (7,8-dihydropterin-6-yl)methyl diphosphate + 4-aminobenzoate = 7,8-dihydropteroate + diphosphate [RHEA:19949]
